seleno-amino acid biosynthesis (plants)

Organism: Anacardium occidentale
Source: CashewCyc enzyme list, placed on PMN pathways by enzyme name (computationally predicted pathway/genome database)

Reaction steps:
1. L-serine + acetyl-CoA => O-acetyl-L-serine + coenzyme A (EC 2.3.1.30; SERINE-O-ACETTRAN-RXN)
   enzyme: serine acetyltransferase, encoded by Anaoc.0017s0180, Anaoc.1220s0003, Anaoc.0722s0007, Anaoc.0001s2620, Anaoc.0019s0550, Anaoc.0016s0045
2. O-acetyl-L-serine + hydrogen selenide => L-selenocysteine + acetate + H+ (EC 2.5.1.47; RXN-12726)
   no enzyme is linked to this step in the database
3. L-selenocysteine + O-phospho-L-homoserine => phosphate + L-selenocystathionine (EC 2.5.1; RXN-12728)
   no enzyme is linked to this step in the database
4. L-selenocystathionine + H2O => seleno-L-homocysteine + pyruvate + ammonium (EC 4.4.1.13; RXN-12729)
   enzyme: cysteine-S-conjugate beta-lyase, encoded by Anaoc.0015s0027
5. seleno-L-homocysteine + 5-methyltetrahydropteroyl tri-L-glutamate => L-selenomethionine + tetrahydropteroyl tri-L-glutamate (EC 2.1.1.14; RXN-12730)
   no enzyme is linked to this step in the database

Genes (7): Anaoc.0017s0180, Anaoc.1220s0003, Anaoc.0722s0007, Anaoc.0001s2620, Anaoc.0019s0550, Anaoc.0016s0045, Anaoc.0015s0027

Identifier: PWY-6936
Synonyms: Se-amino acid biosynthesis; L-selenocysteine and L-selenomethionine biosynthesis
Pathway class: Other Amino Acid Biosynthesis
Evidence in the reference record: computational

Summary (from the reference record of this pathway):
General Background Selenium is an essential micronutrient for animals and humans but has not yet been proven to be an essential micronutrient for land plants [PMID 11683552, 16307305]. There is evidence, however, of Chlamydomonas proteins that contains a selenocysteine residue suggesting that algal species might also require Se0 [PMID 17105189, 12110581]. The health requirement of Se0 for humans and animals can be met by crops and forage plants that contain selenocompounds. Helianthus annuus among the oilseed crops was shown to be a good source for this micronutrient [PMID 15012198]. In addition, there is evidence that certain seleno-compounds, including selenomethionine, have anti-carcinogenic properties [PMID 14748935]. Despite its importance as a micronutrient, higher concentrations of Se0 are toxic to humans, other animals, and plants largely because transporters and enzymes involved in sulfur and sulfo-compound metabolism can often erroneously substitute Se0 for sulfur and can misincorporate seleno-amino acids into proteins [PMID 21913064, 12753978, 16661781]. In general, plants take up both selenate and selenite from soil. A series of reduction steps converts selenate to selenide / hydrogen selenide and this is assimilated into the seleno-amino acids selenocysteine and selenomethionine [PMID 19309459]. In Se accumulator plants, these seleno-amino acids may be modified to create organic seleno-compounds for storage. Seasonal weeds like Silene gallica and Avena sterilis ludoviciana along with perennial weeds like Cirsium arvense employ this strategy and accumulate high amounts of Se0 [PMID 19800657]. Se accumulation can help to protect plants against attacks by prairie dogs, insects, and fungi (see refs in [PMID 21628258]). Other plants, like Arabidopsis thaliana col generate seleno-compounds as well, but rather than storing them, they transform them into less toxic volatile compounds such as dimethyl selenide (DMSe) that can then be released from the plants [PMID 10759525]. This process is also called phytovolatilization [PMID 19656903]. While these strategies directly benefit the plants that employ them, they can also be put to use for the phytoremediation of seleniferous soils that contain dangerously high amounts of Se0. Numerous insights into endogenous seleno-compound metabolism in plants have been gained through efforts to engineer plants that show improved selenium phytoremediation abilities [PMID 15005814, 19800657, 19893365, 17445958, 10759525]. About this pathway Selenocysteine formation likely parallels the cysteine biosynthetic pathway in plants, and may use many of the same enzymes.The first step in cysteine biosynthesis involes a serine acetyltransferase (SAT). While there is definite evidence of enzymes capable of producing O-acetyl-L-serine in Arabidopsis and many other plant species, these enzymes have not yet been explicitly linked to selenium metabolism in planta. In fact, when SAT activity is compared across different Astragalus species that accumulate vastly different levels of selenium, no correlation is detected [PMID 15941393]. Selenocysteine formation is likely to be catalyzed by O-acetyl-L-serine (thiol) lyase (OAS-TL) enzymes and selenocysteine production in the presence of O-acteyl-serine has been measured in a number of plants including including Pisum sativum (pea), clover, and several Astralagus species. This activity could be competitively inhibited by sulfur, and conversely, cysteine biosynthesis could be competetively inhibited by selenium, arguing that these reactions are catalyzed by the same enzymes. Direct evidence for OAS-TL-based production of selenocysteine has only been demonstrated in the bacteria Paracoccus denitrificans to date [PMID 14692], but it is likely that plant OAS-TLs catalyze this reaction, too. L-selenocystathionine production probably depends on the activity of the cystathionine synthase enzymes that play a comparable role in sulfate metabolism. Over-expression of an Arabidopsis CGS1 enzyme in Brassica juncea appears to increase flux through this pathway and leads to higher levels of volatile selenium compound production [PMID 14618405]. Evidence for activity of the next enzyme in the pathway, β-(seleno)cystathionine lyase can be detected in plant extracts from several species including selenium non-accumulators, such as spinach (see L-cystathione β-lyase / β L-selenocystathionase ), pea and Se accumulators, such as Astragalus bisulcatus. As seen for many other enzymes in this pathway, it is active with both the sulfur and selenium analogs. The final step toward selenomethionine biosynthesis could be catalyzed by at least three different types of enzymes if the proteins involved in methionine biosynthesis II also participate in selenomethionine (Se-Met) metabolism. For instance, E.coli has both cobalamin-dependent (2.1.1.13) and cobalamin-independent enzymes (2.1.1.14) that can catalyze the formation of Se-Met [PMID 11078203]. No cobalamin-independent candidates have been found in Arabidopsis. On the other hand, it does have three cobalamin-independent methionine synthases (see 2.1.14) which could also potentially accept selenohomocysteine, but their role in seleno-amino acid biosynthesis has not yet been tested [PMID 15024005]. These seleno-amino acids can be misincorporated during protein synthesis. To prevent this, selenium accumulating or hyperaccumulating plants typically transform them into non-coding seleno-amino acids, such as Se-methylselenocysteine or other related compounds. Non-accumulating plants employ a different strategy and further metabolize these seleno-amino acids into the production of volatile compounds that can be released into the atmosphere [PMID 16307305].
